Lipopolysaccharide biosynthesis - Candidatus Paracaedimonas acanthamoebae
KEGG pathway caq00540
Organism: Candidatus Paracaedimonas acanthamoebae (Prokaryotes > Bacteria > Alphaproteobacteria > Paracaedimonas)
Projected from a reference pathway through KEGG orthologs, so not all of it need apply to this organism.
Class: Metabolism > Glycan biosynthesis and metabolism

Lipopolysaccharide (LPS) is the major component of the outer membrane of Gram-negative bacteria consisting of three domains: a hydrophobic anchor called lipid A, a non-repeating core oligosaccharide (OS) and a repetitive glycan polymer called O-antigen or O-polysaccharide (O-PS). The enzymes for the biosynthesis of lipid A are well conserved among Gram-negative bacterial species. The core OS connecting lipid A with O-antigen is divided into inner and outer parts. Five core types, K-12 and R1-R4, are identified in Escherichia coli, with the common inner part composed of Kdo (ketodeoxyoctulosonic acid) and Hep (heptose) residues and the outer part made of various sugar residues. O-antigen is the most variable part used for serotyping of pathogenic Escherichia coli, where about 170 types are known. All three domains are involved in toxicity, pathogenicity, antimicrobial resistance and other activities.

KDO2-lipid A biosynthesis, Raetz pathway, LpxL-LpxM type (module M00060, partly present)
(1) UDP-N-acetyl-alpha-D-glucosamine => UDP-3-O-(3-hydroxytetradecanoyl)-N-acetylglucosamine. (3R)-3-Hydroxytetradecanoyl-[acyl-carrier protein] + UDP-N-acetyl-alpha-D-glucosamine <=> Acyl-carrier protein + UDP-3-O-(3-hydroxytetradecanoyl)-N-acetylglucosamine (R04567, EC 2.3.1.129). Catalysed by UDP-N-acetylglucosamine acyltransferase: IM40_07720.
(2) UDP-3-O-(3-hydroxytetradecanoyl)-N-acetylglucosamine => UDP-3-O-(3-hydroxytetradecanoyl)-D-glucosamine. UDP-3-O-(3-hydroxytetradecanoyl)-N-acetylglucosamine + H2O <=> UDP-3-O-(3-hydroxytetradecanoyl)-D-glucosamine + Acetate (R04587, EC 3.5.1.108). Catalysed by UDP-3-O-[3-hydroxymyristoyl] N-acetylglucosamine deacetylase: IM40_03685.
(3) UDP-3-O-(3-hydroxytetradecanoyl)-D-glucosamine => UDP-2,3-bis(3-hydroxytetradecanoyl)glucosamine. UDP-3-O-(3-hydroxytetradecanoyl)-D-glucosamine + (3R)-3-Hydroxytetradecanoyl-[acyl-carrier protein] <=> UDP-2,3-bis(3-hydroxytetradecanoyl)glucosamine + Acyl-carrier protein (R04550, EC 2.3.1.191). Catalysed by UDP-3-O-[3-hydroxymyristoyl] glucosamine N-acyltransferase: IM40_07710.
(4) UDP-2,3-bis(3-hydroxytetradecanoyl)glucosamine => Lipid X. UDP-2,3-bis(3-hydroxytetradecanoyl)glucosamine + H2O <=> UMP + Lipid X (R04549, EC 3.6.1.54). Catalysed by UDP-2,3-diacylglucosamine hydrolase: IM40_07725.
(5) UDP-2,3-bis(3-hydroxytetradecanoyl)glucosamine + Lipid X => Lipid A disaccharide. UDP-2,3-bis(3-hydroxytetradecanoyl)glucosamine + Lipid X <=> UDP + Lipid A disaccharide (R04606, EC 2.4.1.182). Catalysed by lipid-A-disaccharide synthase: IM40_07730.
(6) Lipid A disaccharide => 2,3,2'3'-Tetrakis(3-hydroxytetradecanoyl)-D-glucosaminyl-1,6-beta-D-glucosamine 1,4'-bisphosphate. ATP + Lipid A disaccharide <=> ADP + 2,3,2'3'-Tetrakis(3-hydroxytetradecanoyl)-D-glucosaminyl-1,6-beta-D-glucosamine 1,4'-bisphosphate (R04657, EC 2.7.1.130). Catalysed by tetraacyldisaccharide 4'-kinase: IM40_08670.
(7) 2,3,2'3'-Tetrakis(3-hydroxytetradecanoyl)-D-glucosaminyl-1,6-beta-D-glucosamine 1,4'-bisphosphate => 3-Deoxy-D-manno-octulosonyl-lipid IV(A). 2,3,2'3'-Tetrakis(3-hydroxytetradecanoyl)-D-glucosaminyl-1,6-beta-D-glucosamine 1,4'-bisphosphate + CMP-3-deoxy-D-manno-octulosonate <=> 3-Deoxy-D-manno-octulosonyl-lipid IV(A) + CMP (R04658, EC 2.4.99.12). Catalysed by 3-deoxy-D-manno-octulosonic-acid transferase: IM40_08675.
(8) 3-Deoxy-D-manno-octulosonyl-lipid IV(A) => KDO2-lipid IVA. 3-Deoxy-D-manno-octulosonyl-lipid IV(A) + CMP-3-deoxy-D-manno-octulosonate <=> KDO2-lipid IVA + CMP (R05074, EC 2.4.99.13). Catalysed by 3-deoxy-D-manno-octulosonic-acid transferase: IM40_08675.
(9) KDO2-lipid IVA => Lauroyl-KDO2-lipid IV(A). Dodecanoyl-[acyl-carrier protein] + KDO2-lipid IVA <=> Lauroyl-KDO2-lipid IV(A) + Acyl-carrier protein (R05146, EC 2.3.1.241). Catalysed by Kdo2-lipid IVA lauroyltransferase/acyltransferase: IM40_08665.
(10) Lauroyl-KDO2-lipid IV(A) => KDO2-lipid A. Reaction R05075. No gene is listed for this step.

Further reactions
- 1-Dephospho-KDO2-lipid A => 1-PEtN-KDO2-lipid A. Phosphatidylethanolamine + 1-Dephospho-KDO2-lipid A <=> Diacylglycerol + 1-PEtN-KDO2-lipid A (R12202, EC 2.7.8.43). Catalysed by lipid A ethanolaminephosphotransferase: IM40_08985.
- KDO2-lipid A => KDO2-lipid A 1-(2-aminoethyl diphosphate). Phosphatidylethanolamine + KDO2-lipid A <=> Diacylglycerol + KDO2-lipid A 1-(2-aminoethyl diphosphate) (R11555, EC 2.7.8.43). Catalysed by lipid A ethanolaminephosphotransferase: IM40_08985.
- KDO2-lipid A 1-(2-aminoethyl diphosphate) => KDO2-lipid A 1,4'-bis(2-aminoethyl diphosphate). Phosphatidylethanolamine + KDO2-lipid A 1-(2-aminoethyl diphosphate) <=> Diacylglycerol + KDO2-lipid A 1,4'-bis(2-aminoethyl diphosphate) (R11557, EC 2.7.8.43). Catalysed by lipid A ethanolaminephosphotransferase: IM40_08985.
- Octadecanoyl-[acyl-carrier protein] + H. pylori KDO2-lipid IVA <=> Stearoyl-KDO2-lipid IVA + Acyl-carrier protein (R12193, EC 2.3.1.-). Catalysed by Kdo2-lipid IVA lauroyltransferase/acyltransferase: IM40_08665.
- 3-Deoxy-D-manno-octulosonyl-lipid IV(A) + CMP-3-deoxy-D-manno-octulosonate <=> Di[3-deoxy-D-manno-octulosonyl]-lipid IV(A) + CMP (R06285, EC 2.4.99.13). Catalysed by 3-deoxy-D-manno-octulosonic-acid transferase: IM40_08675.
